Organism: Aquabacterium olei. Proteins placed by automatic annotation (unreviewed entries).

Member: pyrroloquinoline-quinone synthase (EC 1.3.3.11). Genes: pqqC (DEH84_11975, A0A2U8FSM1)
  6-(2-amino-2-carboxyethyl)-7,8-dioxo-1,2,3,4,7,8-hexahydroquinoline-2,4-dicarboxylate + 3 O2 = pyrroloquinoline quinone + 2 H2O2 + 2 H2O + H(+) [RHEA:10692]
Member: PqqA peptide cyclase (EC 1.21.98.4). Genes: pqqE (DEH84_11965, A0A2U8FWR8)
  [PQQ precursor protein] + S-adenosyl-L-methionine = E-Y cross-linked-[PQQ precursor protein] + 5'-deoxyadenosine + L-methionine + H(+) [RHEA:56836]
Other members. Genes: pqqB (DEH84_11980, A0A2U8FSN5), pqqD (DEH84_11970, A0A2U8FVZ6), pqqA (DEH84_11985, A0A2U8FW63)

Pathway: pyrroloquinoline quinone biosynthesis (cofactor biosynthesis) in Aquabacterium olei.
